# Nicotine addiction - Carlito syrichta (Philippine tarsier)
KEGG pathway csyr05033
Organism: Carlito syrichta (Philippine tarsier) (Eukaryotes > Animals > Mammals > Primates)
Genes are placed on KEGG's reference pathway by orthology. The organism may not use every step.
Class: Human Diseases > Substance dependence

Nicotine is one of the main psychoactive ingredients in tobacco that contributes to the harmful tobacco smoking habit. A common feature of addictive drugs, including nicotine, is that they increase dopamine (DA) release in the nucleus accumbens (NAc). The principal dopaminergic projections to NAc arise from neurons in the ventral tegmental area (VTA). In the VTA, alpha6- and alpha4beta2-containing nAChRs (alpha6*-AChRs and alpha4beta2*-AChRs, respectively) are located on GABAergic terminals and provide inhibitory inputs onto DAergic neuons, while alpha7*-nAChRs are located on glutamatergic terminals and activation of these receptors enhances glutamate release and increases excitability of DAergic neurons. Nicotine acts as an agonist to activate and desensitize these nicotinic acetylcholine receptors (nAChRs). After a short exposure to nicotine, alpha6*- and alpha4beta2*- nAChRs on GABAergic afferents are desensitized, decreasing GABA release and decreasing local inhibition of DA neurons. But the alpha7*-nAChRs on glutamatergic afferents remain active and enhance glutamate excitation of the DA neurons, leading to increased DA release in the NAc -and so facilitate the reinforcing effects of nicotine.

Interactions and regulation (reference wiring, genes placed by orthology)
- Key: -> activation, -| inhibition, => induced expression, =| repressed expression, --- binding, -+- dissociation, ..> indirect effect, -/- lost interaction, ... state change.
- Acetylcholine -> CHRNA6
- Nicotine --- CHRNA6
- 4-Aminobutanoate -> GABRA5 group (GABRA5, GABRA3, GABRA6, GABRA1, GABRA2, GABRA4, GABRB2, GABRB1, GABRB3, GABRG2, GABRG3, GABRD, GABRE, GABRQ, GABRP, GABRR2, GABRR3, GABRR1, 103266464 [GABRG])
- Acetylcholine -> CHRNA4/CHRNB2
- Nicotine --- CHRNA4/CHRNB2
- Acetylcholine -> CHRNA7
- Nicotine -> CHRNA7
- L-Glutamate -> GRIN2A group (GRIN2A, GRIN2B, GRIN2D, GRIN3A); GRIA2 group (GRIA2, GRIA3, GRIA4, 103253254 [GRIA1])

Genes
- SLC32A1 (103258846): vesicular inhibitory amino acid transporter [K15015]
- CHRNA6 (103257259): neuronal acetylcholine receptor subunit alpha-6 isoform X1 [K04808]
- CACNA1A (103251529): voltage-dependent P/Q-type calcium channel subunit alpha-1A [K04344]
- CHRNA4 (103277373): neuronal acetylcholine receptor subunit alpha-4 [K04806]
- CHRNB2 (103250005): neuronal acetylcholine receptor subunit beta-2 [K04813]
- GABRA5 (103260517): gamma-aminobutyric acid receptor subunit alpha-5 [K05175]
- GABRA3 (103262510): gamma-aminobutyric acid receptor subunit alpha-3 isoform X1 [K05175]
- GABRA6 (103262518): gamma-aminobutyric acid receptor subunit alpha-6 [K05175]
- GABRA1 (103262519): gamma-aminobutyric acid receptor subunit alpha-1 [K05175]
- GABRA2 (103266463): gamma-aminobutyric acid receptor subunit alpha-2 isoform X1 [K05175]
- GABRA4 (103267421): gamma-aminobutyric acid receptor subunit alpha-4 isoform X1 [K05175]
- GABRB2 (103249586): gamma-aminobutyric acid receptor subunit beta-2 isoform X2 [K05181]
- GABRB1 (103267422): gamma-aminobutyric acid receptor subunit beta-1 isoform X1 [K05181]
- GABRB3 (103267553): gamma-aminobutyric acid receptor subunit beta-3 isoform X1 [K05181]
- GABRG2 (103272396): gamma-aminobutyric acid receptor subunit gamma-2 isoform X1 [K05186]
- GABRG3 (103256756): gamma-aminobutyric acid receptor subunit gamma-3 [K05186]
- 103266464: gamma-aminobutyric acid receptor subunit gamma-1 [K05186]
- GABRD (103249452): gamma-aminobutyric acid receptor subunit delta [K05184]
- GABRE (103269295): gamma-aminobutyric acid receptor subunit epsilon [K05185]
- GABRQ (103250335): gamma-aminobutyric acid receptor subunit theta [K05192]
- GABRP (103263387): gamma-aminobutyric acid receptor subunit pi isoform X1 [K05189]
- GABRR2 (103252739): gamma-aminobutyric acid receptor subunit rho-2 [K05190]
- GABRR3 (103263699): gamma-aminobutyric acid receptor subunit rho-3 [K05190]
- GABRR1 (103263752): gamma-aminobutyric acid receptor subunit rho-1 [K05190]
- SLC17A7 (103250585): vesicular glutamate transporter 1 [K12302]
- SLC17A6 (103257496): vesicular glutamate transporter 2 [K12302]
- SLC17A8 (103267083): vesicular glutamate transporter 3 [K12302]
- CHRNA7 (103260837): neuronal acetylcholine receptor subunit alpha-7 isoform X1 [K04809]
- GRIN2A (103257121): glutamate receptor ionotropic, NMDA 2A [K05209]
- GRIN2B (103261079): glutamate receptor ionotropic, NMDA 2B [K05210]
- GRIN2D (103259199): glutamate receptor ionotropic, NMDA 2D [K05212]
- GRIN3A (103255429): glutamate receptor ionotropic, NMDA 3A [K05213]
- 103253254: glutamate receptor 1 [K05197]
- GRIA2 (103274889): glutamate receptor 2 isoform X3 [K05198]
- GRIA3 (103258957): glutamate receptor 3 [K05199]
- GRIA4 (103267232): glutamate receptor 4 isoform X2 [K05200]

Compounds on the reference map, across all species
L-Glutamate; Calcium cation; 4-Aminobutanoate; Cl-; Nicotine; Sodium cation; Acetylcholine

Related pathways
- Glutamatergic synapse; GABAergic synapse; Dopaminergic synapse
